Organism: Phycomyces blakesleeanus NRRL 1555(-). Proteins placed by automatic annotation (unreviewed entries).

Other members. Genes: Pb2oxodhE2 (PHYBLDRAFT_89425, A0A163AWT6), PHYBLDRAFT_116084 (A0A167L7A5)

Pathway: L-lysine degradation via saccharopine pathway (amino-acid degradation) in Phycomyces blakesleeanus NRRL 1555(-).
